Carbohydrates and related molecules in Ferrimonas senticii DSM 18821
Subsystem of EMBL GEMs Ferrimonas senticii DSM 18821, a genome-scale metabolic model of Ferrimonas senticii DSM 18821. It holds 4 reactions and 3 genes.
The model file names no subsystems; reactions are grouped by the subsystem or pathway that their identifiers have in BiGG, VMH, KEGG or MetaCyc, so a group may be only a fragment of its pathway.

1. FORAMD, EC 3.5.1.49
   H2O + Formamide -> Formate + Ammonium  (cytosol)
   Genes: WP_028117185.1

2. Glyoxalate carboligase (GLXCBL), EC 4.1.1.47
   2 Glyoxylate + H+ -> CO2 + 2 Hydroxy 3 oxopropanoate  (cytosol)

3. 2 hydroxy 3 oxopropionate reductase  NAD (HOXPRx), EC 1.1.1, 1.1.1.60
   (R)-Glycerate + NAD+ <-> H+ + NADH + 2 Hydroxy 3 oxopropanoate  (cytosol)
   Genes: WP_028118079.1

4. Maltodextrin glucosidase  dextrin (MLTG6)
   2 H2O + Dextrin -> 2 D-Glucose  (cytosol)
   Genes: WP_028117313.1